Porphyrin metabolism - Citrobacter braakii
KEGG pathway cbra00860
Organism: Citrobacter braakii (Prokaryotes > Bacteria > Enterobacteria > Citrobacter)
Derived from the reference map by orthology, which does not show that the pathway is active here.
Class: Metabolism > Metabolism of cofactors and vitamins

Porphyrins are a group of chemical compounds with the backbone ring structure consisting of four linked pyrrole units. Metal complexes of porphyrins, as well as those of corrinoids with the one-carbon shorter ring structure, play important biological roles. They include iron-containing heme, magnesium-containing chlorophyll, nickel-containing coenzyme F430 and cobalt-containing cobamide (such as vitamin B12 coenzyme) as shown in this map.

Heme biosynthesis, plants and bacteria, glutamate => heme (module M00121, complete in this genome):
(1) L-Glutamate => L-Glutamyl-tRNA(Glu). tRNA(Glu) + L-Glutamate + ATP <=> L-Glutamyl-tRNA(Glu) + Diphosphate + AMP (R05578, EC 6.1.1.17). Catalysed by glutamyl-tRNA synthetase: A6J81_24325.
(2) L-Glutamyl-tRNA(Glu) => (S)-4-Amino-5-oxopentanoate. L-Glutamyl-tRNA(Glu) + NADPH + H+ <=> (S)-4-Amino-5-oxopentanoate + tRNA(Glu) + NADP+ (R04109, EC 1.2.1.70). Catalysed by glutamyl-tRNA reductase: A6J81_05990.
(3) (S)-4-Amino-5-oxopentanoate => 5-Aminolevulinate. 5-Aminolevulinate <=> (S)-4-Amino-5-oxopentanoate (R02272, EC 5.4.3.8). Catalysed by glutamate-1-semialdehyde 2,1-aminomutase: hemL (A6J81_12585).
(4) 5-Aminolevulinate => Porphobilinogen. 2 5-Aminolevulinate <=> Porphobilinogen + 2 H2O (R00036, EC 4.2.1.24). Catalysed by porphobilinogen synthase: A6J81_11405.
(5) Porphobilinogen => Hydroxymethylbilane. 4 Porphobilinogen + H2O <=> Hydroxymethylbilane + 4 Ammonia (R00084, EC 2.5.1.61). Catalysed by hydroxymethylbilane synthase: A6J81_16765.
(6) Hydroxymethylbilane => Uroporphyrinogen III. Hydroxymethylbilane <=> Uroporphyrinogen III + H2O (R03165, EC 4.2.1.75). Catalysed by uroporphyrinogen-III synthase: A6J81_16770.
(7) Uroporphyrinogen III => Coproporphyrinogen III. Uroporphyrinogen III <=> Coproporphyrinogen III + 4 CO2 (R03197, EC 4.1.1.37). Catalysed by uroporphyrinogen decarboxylase: A6J81_15700.
(8) Coproporphyrinogen III => Protoporphyrinogen IX. Coproporphyrinogen III + Oxygen <=> Protoporphyrinogen IX + 2 CO2 + 2 H2O (R03220, EC 1.3.3.3). Catalysed by coproporphyrinogen III oxidase: A6J81_24135. Alternatively: Coproporphyrinogen III + 2 S-Adenosyl-L-methionine <=> Protoporphyrinogen IX + 2 CO2 + 2 L-Methionine + 2 5'-Deoxyadenosine (R06895, EC 1.3.98.3). Catalysed by oxygen-independent coproporphyrinogen III oxidase: hemN (A6J81_16470).
(9) Protoporphyrinogen IX => Protoporphyrin. Protoporphyrinogen IX + 3 Quinone <=> Protoporphyrin + 3 Hydroquinone (R09489, EC 1.3.5.3). Catalysed by menaquinone-dependent protoporphyrinogen oxidase: A6J81_16555.
(10) Protoporphyrin => Heme. Protoporphyrin + Fe2+ <=> Heme + 2 H+ (R00310, EC 4.98.1.1). Catalysed by protoporphyrin/coproporphyrin ferrochelatase: A6J81_10785.

Cobalamin biosynthesis, cobyrinate a,c-diamide => cobalamin (module M00122, complete in this genome):
(1) Cob(II)yrinate a,c diamide => Adenosyl cobyrinate a,c diamide. 2 ATP + 2 Cob(II)yrinate a,c diamide + [Reduced NADPH---hemoprotein reductase] <=> 2 Triphosphate + 2 Adenosyl cobyrinate a,c diamide + [Oxidized NADPH---hemoprotein reductase] (R12184, EC 2.5.1.17). Catalysed by cob(I)alamin adenosyltransferase: A6J81_20540; cob(I)alamin adenosyltransferase: cobO (A6J81_05330), cobO (A6J81_09380).
(2) Adenosyl cobyrinate a,c diamide => Adenosyl cobyrinate hexaamide. Adenosyl cobyrinate a,c diamide + 4 L-Glutamine + 4 ATP + 4 H2O <=> Adenosyl cobyrinate hexaamide + 4 L-Glutamate + 4 Orthophosphate + 4 ADP (R05225, EC 6.3.5.10). Catalysed by adenosylcobyric acid synthase: A6J81_01220.
(3) Adenosyl cobyrinate hexaamide => Adenosyl cobinamide. ATP + Adenosyl cobyrinate hexaamide + (R)-1-Aminopropan-2-ol <=> ADP + Orthophosphate + Adenosyl cobinamide (R07302, EC 6.3.1.10). Catalysed by adenosylcobinamide-phosphate synthase: A6J81_01145.
(4) Adenosyl cobinamide => Adenosyl cobinamide phosphate. Adenosyl cobinamide + ATP <=> Adenosyl cobinamide phosphate + ADP (R05221, EC 2.7.1.156). Catalysed by adenosylcobinamide kinase / adenosylcobinamide-phosphate guanylyltransferase: A6J81_01225. Alternatively: Adenosyl cobinamide + GTP <=> Adenosyl cobinamide phosphate + GDP (R06558, EC 2.7.1.156). Catalysed by adenosylcobinamide kinase / adenosylcobinamide-phosphate guanylyltransferase: A6J81_01225.
  Alternative to steps 3-4: Adenosyl cobyrinate hexaamide => Adenosyl cobinamide phosphate. Adenosyl cobyrinate hexaamide + D-1-Aminopropan-2-ol O-phosphate + ATP <=> Adenosyl cobinamide phosphate + ADP + Orthophosphate (R06529, EC 6.3.1.10). Catalysed by adenosylcobinamide-phosphate synthase: A6J81_01145.
(5) Adenosyl cobinamide phosphate => Adenosine-GDP-cobinamide. Adenosyl cobinamide phosphate + GTP <=> Adenosine-GDP-cobinamide + Diphosphate (R05222, EC 2.7.7.62). Catalysed by adenosylcobinamide kinase / adenosylcobinamide-phosphate guanylyltransferase: A6J81_01225.
(6) New starting compound: Dimethylbenzimidazole => N1-(5-Phospho-alpha-D-ribosyl)-5,6-dimethylbenzimidazole. Nicotinate D-ribonucleotide + Dimethylbenzimidazole <=> Nicotinate + N1-(5-Phospho-alpha-D-ribosyl)-5,6-dimethylbenzimidazole + H+ (R04148, EC 2.4.2.21). Catalysed by nicotinate-nucleotide--dimethylbenzimidazole phosphoribosyltransferase: cobT (A6J81_01235).
(7) N1-(5-Phospho-alpha-D-ribosyl)-5,6-dimethylbenzimidazole => alpha-Ribazole. N1-(5-Phospho-alpha-D-ribosyl)-5,6-dimethylbenzimidazole + H2O <=> alpha-Ribazole + Orthophosphate (R04594, EC 3.1.3.73). Catalysed by alpha-ribazole phosphatase: A6J81_09885.
(8) Adenosine-GDP-cobinamide + alpha-Ribazole => Cobamide coenzyme. Cobamide coenzyme + GMP <=> Adenosine-GDP-cobinamide + alpha-Ribazole (R05223, EC 2.7.8.26). Catalysed by adenosylcobinamide-GDP ribazoletransferase: A6J81_01230.

Siroheme biosynthesis, glutamyl-tRNA => siroheme (module M00846, complete in this genome):
(1) L-Glutamyl-tRNA(Glu) => (S)-4-Amino-5-oxopentanoate. Reaction R04109 (A6J81_05990), as in step 2 of module M00121.
(2) (S)-4-Amino-5-oxopentanoate => 5-Aminolevulinate. Reaction R02272 (hemL), as in step 3 of module M00121.
(3) 5-Aminolevulinate => Porphobilinogen. Reaction R00036 (A6J81_11405), as in step 4 of module M00121.
(4) Porphobilinogen => Hydroxymethylbilane. Reaction R00084 (A6J81_16765), as in step 5 of module M00121.
(5) Hydroxymethylbilane => Uroporphyrinogen III. Reaction R03165 (A6J81_16770), as in step 6 of module M00121.
(6) Uroporphyrinogen III => Precorrin 2. 2 S-Adenosyl-L-methionine + Uroporphyrinogen III <=> 2 S-Adenosyl-L-homocysteine + Precorrin 2 (R03194, EC 2.1.1.107). Catalysed by uroporphyrin-III C-methyltransferase / precorrin-2 dehydrogenase / sirohydrochlorin ferrochelatase: cobA (A6J81_19050); uroporphyrin-III C-methyltransferase: cobA (A6J81_09390); uroporphyrin-III C-methyltransferase: A6J81_16775.
(7) Precorrin 2 => Sirohydrochlorin. Precorrin 2 + NAD+ <=> Sirohydrochlorin + NADH + H+ (R03947, EC 1.3.1.76). Catalysed by uroporphyrin-III C-methyltransferase / precorrin-2 dehydrogenase / sirohydrochlorin ferrochelatase: cobA.
(8) Sirohydrochlorin => Siroheme. Siroheme + 2 H+ <=> Fe2+ + Sirohydrochlorin (R02864, EC 4.99.1.4). Catalysed by uroporphyrin-III C-methyltransferase / precorrin-2 dehydrogenase / sirohydrochlorin ferrochelatase: cobA.

Cobalamin biosynthesis, anaerobic, uroporphyrinogen III => sirohydrochlorin => cobyrinate a,c-diamide (module M00924, partly present):
(1) Uroporphyrinogen III => Precorrin 2. Reaction R03194 (cobA, A6J81_16775), as in step 6 of module M00846.
(2) Precorrin 2 => Sirohydrochlorin. Reaction R03947 (cobA), as in step 7 of module M00846.
(3) Sirohydrochlorin => Cobalt-sirohydrochlorin. Sirohydrochlorin + Cobalt ion <=> Cobalt-sirohydrochlorin + 2 H+ (R05807, EC 4.99.1.3). Catalysed by sirohydrochlorin cobaltochelatase: A6J81_01190.
(4) Cobalt-sirohydrochlorin => Cobalt-factor III. Cobalt-sirohydrochlorin + S-Adenosyl-L-methionine <=> Cobalt-factor III + S-Adenosyl-L-homocysteine (R05808, EC 2.1.1.151). Catalysed by precorrin-2/cobalt-factor-2 C20-methyltransferase: A6J81_01195.
(5) Cobalt-factor III => Cobalt-precorrin 4. S-Adenosyl-L-methionine + Cobalt-factor III + Reduced acceptor <=> S-Adenosyl-L-homocysteine + Cobalt-precorrin 4 + Acceptor (R11580, EC 2.1.1.272). Catalysed by precorrin-3B C17-methyltransferase / cobalt-factor III methyltransferase: cobJ (A6J81_01180).
(6) Cobalt-precorrin 4 => Cobalt-precorrin 5A. Cobalt-precorrin 4 + S-Adenosyl-L-methionine <=> Cobalt-precorrin 5A + S-Adenosyl-L-homocysteine (R05810, EC 2.1.1.271). Catalysed by precorrin-4/cobalt-precorrin-4 C11-methyltransferase: cbiF (A6J81_01170).
(7) Cobalt-precorrin 5A => Cobalt-precorrin 5B. Cobalt-precorrin 5A + H2O <=> Cobalt-precorrin 5B + Acetaldehyde (R07772, EC 3.7.1.12). Catalysed by cobalt-precorrin 5A hydrolase: cbiG (A6J81_01175).
(8) Cobalt-precorrin 5B => Cobalt-precorrin 6. Cobalt-precorrin 5B + S-Adenosyl-L-methionine <=> Cobalt-precorrin 6 + S-Adenosyl-L-homocysteine (R07773, EC 2.1.1.195). Catalysed by cobalt-precorrin-5B (C1)-methyltransferase: cbiD (A6J81_01155).
(9) Cobalt-precorrin 6 => Cobalt-dihydro-precorrin 6. Cobalt-precorrin 6 + NADH + H+ <=> Cobalt-dihydro-precorrin 6 + NAD+ (R05812, EC 1.3.1.106). Catalysed by precorrin-6A/cobalt-precorrin-6A reductase: A6J81_01185.
(10) Cobalt-dihydro-precorrin 6 => Cobalt-precorrin 7. Cobalt-dihydro-precorrin 6 + S-Adenosyl-L-methionine <=> Cobalt-precorrin 7 + S-Adenosyl-L-homocysteine + CO2 (R07774, EC 2.1.1.196). Catalysed by cobalt-precorrin-6B (C15)-methyltransferase: A6J81_01165.
(11) Cobalt-precorrin 7 => Cobalt-precorrin 8. Cobalt-precorrin 7 + S-Adenosyl-L-methionine <=> Cobalt-precorrin 8 + S-Adenosyl-L-homocysteine (R07775, EC 2.1.1.289). Catalysed by cobalt-precorrin-7 (C5)-methyltransferase: A6J81_01160.
(12) Cobalt-precorrin 8 <=> Cobyrinate (R05814, EC 5.4.99.60). Catalysed by precorrin-8X/cobalt-precorrin-8 methylmutase: A6J81_01150.
(13) Cobyrinate => Cob(II)yrinate a,c diamide. Cobyrinate + 2 L-Glutamine + 2 ATP + 2 H2O <=> Cob(II)yrinate a,c diamide + 2 L-Glutamate + 2 ADP + 2 Orthophosphate (R05815, EC 6.3.5.11). Catalysed by cobyrinic acid a,c-diamide synthase: A6J81_01140.

Cobalamin biosynthesis, aerobic, uroporphyrinogen III => precorrin 2 => cobyrinate a,c-diamide (module M00925, partly present):
(1) Uroporphyrinogen III => Precorrin 2. Reaction R03194 (cobA, A6J81_16775), as in step 6 of module M00846.
(2) Precorrin 2 => Precorrin 3A. S-Adenosyl-L-methionine + Precorrin 2 <=> S-Adenosyl-L-homocysteine + Precorrin 3A + H+ (R03948, EC 2.1.1.130). Catalysed by precorrin-2/cobalt-factor-2 C20-methyltransferase: A6J81_01195.
(3) Precorrin 3A => Precorrin 3B. Reaction R05217. No gene is listed for this step.
(4) Precorrin 3B => Precorrin 4. S-Adenosyl-L-methionine + Precorrin 3B <=> S-Adenosyl-L-homocysteine + Precorrin 4 (R05180, EC 2.1.1.131). Catalysed by precorrin-3B C17-methyltransferase / cobalt-factor III methyltransferase: cobJ.
(5) Precorrin 4 => Precorrin 5. S-Adenosyl-L-methionine + Precorrin 4 <=> S-Adenosyl-L-homocysteine + Precorrin 5 (R05181, EC 2.1.1.133). Catalysed by precorrin-4/cobalt-precorrin-4 C11-methyltransferase: cbiF.
(6) Precorrin 5 => Precorrin 6X. Reaction R05219. No gene is listed for this step.
(7) Precorrin 6X => Precorrin 6Y. Precorrin 6Y + NADP+ <=> Precorrin 6X + NADPH + H+ (R05150, EC 1.3.1.54). Catalysed by precorrin-6A/cobalt-precorrin-6A reductase: A6J81_01185.
(8) Precorrin 6Y => Precorrin 8X. Reaction R05149. No gene is listed for this step.
(9) Precorrin 8X <=> Hydrogenobyrinate (R05177, EC 5.4.99.61). Catalysed by precorrin-8X/cobalt-precorrin-8 methylmutase: A6J81_01150.
(10) Hydrogenobyrinate => Hydrogenobyrinate a,c diamide. Hydrogenobyrinate + 2 L-Glutamine + 2 ATP + 2 H2O <=> Hydrogenobyrinate a,c diamide + 2 Orthophosphate + 2 L-Glutamate + 2 ADP (R05224, EC 6.3.5.9). Catalysed by cobyrinic acid a,c-diamide synthase: A6J81_01140.
(11) Hydrogenobyrinate a,c diamide => Cob(II)yrinate a,c diamide. Reaction R05227. No gene is listed for this step.

Further reactions:
  Coproporphyrin III => Fe-coproporphyrin III. Fe-coproporphyrin III + 2 H+ <=> Coproporphyrin III + Fe2+ (R11329, EC 4.99.1.9). Catalysed by protoporphyrin/coproporphyrin ferrochelatase: A6J81_10785.
  Cob(I)yrinate a,c diamide => Adenosyl cobyrinate a,c diamide. Cob(I)yrinate a,c diamide + ATP <=> Adenosyl cobyrinate a,c diamide + Triphosphate (R05220, EC 2.5.1.17). Catalysed by cob(I)alamin adenosyltransferase: A6J81_20540; cob(I)alamin adenosyltransferase: cobO.
  Uroporphyrinogen I => Coproporphyrinogen I. Uroporphyrinogen I <=> Coproporphyrinogen I + 4 CO2 (R04972, EC 4.1.1.37). Catalysed by uroporphyrinogen decarboxylase: A6J81_15700.
  Fe2+ => Fe3+. Oxygen + 4 Fe2+ + 4 H+ <=> 4 Fe3+ + 2 H2O (R00078, EC 1.16.3.1). Catalysed by bacterioferritin: A6J81_19235.
  Heme => Heme O. Heme + H2O + trans,trans-Farnesyl diphosphate <=> Heme O + Diphosphate (R07411, EC 2.5.1.141). Catalysed by heme o synthase: A6J81_11070.
  Cob(I)alamin => Cobamide coenzyme. ATP + Cob(I)alamin <=> Triphosphate + Cobamide coenzyme (R01492, EC 2.5.1.154, 2.5.1.17). Catalysed by cob(I)alamin adenosyltransferase: A6J81_20540; ethanolamine utilization cobalamin adenosyltransferase: A6J81_24065; cob(I)alamin adenosyltransferase: cobO.
  L-Threonine => L-Threonine O-3-phosphate. L-Threonine + ATP <=> L-Threonine O-3-phosphate + ADP (R06531, EC 2.7.1.177). Catalysed by L-threonine kinase: A6J81_01025.
  L-Threonine O-3-phosphate => D-1-Aminopropan-2-ol O-phosphate. L-Threonine O-3-phosphate <=> D-1-Aminopropan-2-ol O-phosphate + CO2 (R06530, EC 4.1.1.81). Catalysed by threonine-phosphate decarboxylase: A6J81_09880.
  Cobinamide => Adenosyl cobinamide. ATP + Cobinamide <=> Triphosphate + Adenosyl cobinamide (R07268, EC 2.5.1.17). Catalysed by cob(I)alamin adenosyltransferase: A6J81_20540; cob(I)alamin adenosyltransferase: cobO.

Compounds on the reference map, across all species:
L-Glutamate; Heme; Glycine; L-Threonine; Cobamide coenzyme; 5-Aminolevulinate; Bilirubin; Biliverdin; Cytochrome c; Cob(II)alamin; Siroheme; Cob(I)alamin; Porphobilinogen; Aquacob(III)alamin; Hydroxymethylbilane; Uroporphyrinogen III; Protoporphyrinogen IX; Hemoglobin; Chlorophyllide; Protoporphyrin; Precorrin 2; Uroporphyrin III; 4,5-Dioxopentanoate; Cyanocobalamin; Protochlorophyllide; L-Glutamyl-tRNA(Glu); Transferrin[Fe(II)]2; Dimethylbenzimidazole; Transferrin[Fe(III)]2; (R)-1-Aminopropan-2-ol; Coproporphyrinogen III; Aminoimidazole ribotide; Magnesium protoporphyrin; (S)-4-Amino-5-oxopentanoate; D-1-Aminopropan-2-ol O-phosphate; Magnesium protoporphyrin monomethyl ester; N1-(5-Phospho-alpha-D-ribosyl)-5,6-dimethylbenzimidazole; Chlorophyll a; Chlorophyll b; Uroporphyrinogen I; Uroporphyrin I; Coproporphyrinogen I; Coproporphyrin I; Coproporphyrin III; Precorrin 3A; Cobyrinate; Cobinamide; alpha-Ribazole; Coenzyme F430; Sirohydrochlorin; Apoferritin; Apotransferrin; Oxyhemoglobin; Myoglobin; Cytochrome a; Catalase; Peroxidase; (3Z)-Phycocyanobilin; Bilirubin beta-diglucuronide; L-Urobilinogen; I-Urobilinogen; D-Urobilinogen; L-Urobilin; Urobilin; D-Urobilin; Pheophytin a; Bacteriopheophytin; (3Z)-Phycoerythrobilin; (3Z)-Phytochromobilin; Precorrin 6Y; Precorrin 6X; Hydrogenobyrinate; Precorrin 3B; Precorrin 4; Precorrin 8X; Precorrin 5; Hydrogenobyrinate a,c diamide; Cob(II)yrinate a,c diamide; Cob(I)yrinate a,c diamide; Adenosyl cobyrinate a,c diamide; Adenosyl cobyrinate hexaamide; Adenosyl cobinamide; Adenosyl cobinamide phosphate; Adenosine-GDP-cobinamide; Bacteriochlorophyll a; Bacteriochlorophyll b; Cobalt-sirohydrochlorin; Cobalt-precorrin 4; Cobalt-precorrin 6; Cobalt-dihydro-precorrin 6; Cobalt-precorrin 8; 15,16-Dihydrobiliverdin; 13(1)-Hydroxy-magnesium-protoporphyrin IX 13-monomethyl ester; 13(1)-Oxo-magnesium-protoporphyrin IX 13-monomethyl ester; Divinylprotochlorophyllide; Divinyl chlorophyllide a; Divinylchlorophyll a; Zn-Bacteriochlorophyll a; L-Threonine O-3-phosphate; Fe2+; Fe3+; Heme A; Heme O; Cobalt-precorrin 5A; Cobalt-precorrin 5B; Cobalt-precorrin 7; 7(1)-Hydroxychlorophyllide a; Chlorophyllide b; Cobalt-factor III; Pheophorbide a; Red chlorophyll catabolite; Pyropheophorbide a; Primary fluorescent chlorophyll catabolite; 7(1)-Hydroxychlorophyll a; 3-Vinylbacteriochlorophyllide a; 3-Hydroxyethylbacteriochlorophyllide a; 3-Hydroxyethylchlorophyllide a; Bacteriochlorophyllide a; Bacteriochlorophyllide b; 8-Ethyl-12-methyl-3-vinylbacteriochlorophyllide d; Bacteriochlorophyllide d; Bacteriochlorophyllide c; Bacteriochlorophyll d; Bacteriochlorophyll c; Ferritin; 5-Oxo-delta-bilirubin; Geranylgeranyl bacteriochlorophyllide a; Fe-coproporphyrin III; 8,12-Diethyl-3-vinylbacteriochlorophyllide d; 12-Ethyl-8-propyl-3-vinylbacteriochlorophyllide d; 12-Ethyl-8-isobutyl-3-vinylbacteriochlorophyllide d; 8-Ethyl-12-methylbacteriochlorophyllide d; 8,12-Diethylbacteriochlorophyllide d; 12-Ethyl-8-propylbacteriochlorophyllide d; 12-Ethyl-8-isobutylbacteriochlorophyllide d; Geranylgeranyl bacteriochlorophyllide b; Nickel-sirohydrochlorin; Nickel-sirohydrochlorin a,c-diamide; 15,17(3)-Seco-F430-17(3)-acid; Bacteriochlorophyllide e; Biliverdin-IX-delta; Biliverdin-IX-beta; 5-Hydroxybenzimidazole; 12,18-Didecarboxysiroheme; Dihydro-heme d1; Heme d1; 5-Methoxybenzimidazole; 5-Methoxy-6-methylbenzimidazole

Modules complete in this genome:
  Heme biosynthesis, plants and bacteria, glutamate => heme (M00121)
  Cobalamin biosynthesis, cobyrinate a,c-diamide => cobalamin (M00122)
  Siroheme biosynthesis, glutamyl-tRNA => siroheme (M00846)

Related pathways:
  Purine metabolism; Alanine, aspartate and glutamate metabolism; Glycine, serine and threonine metabolism; Riboflavin metabolism
